Gut microbiome atlas model msp_1987: Phenylalanine metabolism
Organism: unclassified Muribaculaceae (metagenomic species pangenome msp_1987)
9 reactions.
The model file names no subsystems; reactions are grouped by the subsystem or pathway that their identifiers have in BiGG, VMH, KEGG or MetaCyc, so a group may be only a fragment of its pathway.

- NAD + CoA + Acetaldehyde -> NADH + Acetyl-CoA + H+ in the cytosol. acetaldehyde:NAD+ oxidoreductase (CoA-acetylating) (EC 1.2.1.10), no gene assigned.
- 2-Oxoglutarate + L-Phenylalanine <-> L-Glutamate + Phenylpyruvate in the cytosol. L-Phenylalanine:2-oxoglutarate aminotransferase (EC 2.6.1.1, 2.6.1.1, 2.6.1.9, 2.6.1.5, 2.6.1.57, 2.6.1.58, 2.6.1.9), no gene assigned.
- H2O + Hippurate <-> Glycine + Benzoate in the cytosol. N-Benzoylglycine amidohydrolase (EC 3.5.1.32), no gene assigned.
- S-Adenosyl-L-methionine + Caffeoyl-CoA -> S-Adenosyl-homocysteine + H+ + Feruloyl-CoA in the cytosol. S-Adenosyl-L-methionine:caffeoyl-CoA 3-O-methyltransferase (EC 2.1.1.104), no gene assigned.
- NADH + H+ + (E)-Cinnamate -> NAD + Phenylpropanoate in the cytosol. Phenylpropanoate:NAD+ delta2-oxidoreductase (EC 1.3.1.31), no gene assigned.
- H2O + H+ + 2-Phenylacetamide <-> NH3 + PACT in the cytosol. 2-phenylacetamide amidohydrolase (EC 3.5.1.4), no gene assigned.
- H2O + 2-Hydroxy-6-oxonona-2,4-diene-1,9-dioate -> Succinate + H+ + Oxopent-4-enoate in the cytosol. 2-hydroxy-6-ketonona-2,4-dienedioic acid hydrolase (EC 3.7.1.-), no gene assigned.
- H2O + Oxopent-4-enoate -> 4-Hydroxy-2-oxovalerate in the cytosol. 2-oxopent-4-enoate hydratase (EC 4.2.1.80), no gene assigned.
- H2O + 2-Hydroxy-6-ketononatrienedioate -> H+ + Fumarate + Oxopent-4-enoate in the cytosol. 2-hydroxy-6-ketononotrienedioate hydrolase (EC 3.7.1.-), no gene assigned.